Porphyrin and chlorophyll metabolism in unclassified Clostridiales 5 (metagenomic species pangenome msp_0931)
Subsystem of Gut microbiome atlas model msp_0931, a genome-scale metabolic model of unclassified Clostridiales 5 (metagenomic species pangenome msp_0931). It holds 12 reactions.
The model file names no subsystems; reactions are grouped by the subsystem or pathway that their identifiers have in BiGG, VMH, KEGG or MetaCyc, so a group may be only a fragment of its pathway.

1. 5-Aminolevulinate hydro-lyase(adding 5-aminolevulinate and, EC 4.2.1.24
   2 5-Aminolevulinate → 2 H2O + H+ + Porphobilinogen  (cytosol)

2. Porphobilinogen ammonia-lyase (polymerizing), EC 2.5.1.61, 4.3.1.8
   H2O + 4 Porphobilinogen → 4 NH3 + Hydroxymethylbilane  (cytosol)

3. Hydroxymethylbilane hydro-lyase(cyclizing), EC 4.2.1.75
   Hydroxymethylbilane ⇌ H2O + UroporphyrinogenIII  (cytosol)

4. Protoporphyrin ferro-lyase, EC 4.99.1.1
   Protoporphyrin + Fe2+ → Heme + 2 H+  (cytosol)

5. (S)-4-Amino-5-oxopentanoate 4,5-aminomutase, EC 5.4.3.8
   5-Aminolevulinate ⇌ L-Glutamate1-semialdehyde  (cytosol)

6. L-glutamate-semialdehyde: NADP+, EC 1.2.1.70
   NADPH + H+ + L-Glutamyl-tRNA-Glu ⇌ NADP + L-Glutamate1-semialdehyde + tRNA-Glu  (cytosol)

7. L-Glutamate:tRNA(Glu) ligase (AMP-forming), EC 6.1.1.17, 6.1.1.24
   ATP + L-Glutamate + H+ + tRNA-Glu → PPi + AMP + L-Glutamyl-tRNA-Glu  (cytosol)

8. alpha-ribazole 5-phosphate phosphatase, EC 3.1.3.73
   H2O + alpha-Ribazole 5'-phosphate → Phosphate + H+ + alpha-Ribazole  (cytosol)

9. coproporphyrinogen-III:S-adenosyl-L-methionine, EC 1.3.99.22
   2 S-Adenosyl-L-methionine + CoproporphyrinogenIII ⇌ 2 CO2 + 2 L-Methionine + ProtoporphyrinogenIX + 2 5'-Deoxyadenosine  (cytosol)

10. cob(I)alamin adenosyltransferase, EC 2.5.1.17
   ATP + Cbl ⇌ Calomide + Triphosphate  (cytosol)

11. ATP:cob(I)yrinic acid-a,c-diamide Cobeta-adenosyltransferase, EC 2.5.1.17
   Triphosphate + Adenosyl cobyrinate diamide → ATP + Cob(I)yrinate diamide  (cytosol)

12. ATP:cobinamide Cobeta-adenosyltransferase, EC 2.5.1.17
   Triphosphate + Adenosyl cobinamide → ATP + Cobinamide  (cytosol)